A KEGG organism pathway
Organism: Bifidobacterium scardovii (Prokaryotes > Bacteria > Actinomycetota > Bifidobacterium)
Genes are placed on KEGG's reference pathway by orthology. The organism may not use every step.

Reactions
- 1D-myo-Inositol 3-phosphate => myo-Inositol. 1D-myo-Inositol 3-phosphate + H2O <=> myo-Inositol + Orthophosphate (R01187, EC 3.1.3.25). Catalysed by myo-inositol-1(or 4)-monophosphatase: BBSC_0978, BBSC_1070.
- Inositol 1-phosphate => myo-Inositol. Inositol 1-phosphate + H2O <=> myo-Inositol + Orthophosphate (R01185, EC 3.1.3.25). Catalysed by myo-inositol-1(or 4)-monophosphatase: BBSC_0978, BBSC_1070.
- Glycerone phosphate => D-Glyceraldehyde 3-phosphate. D-Glyceraldehyde 3-phosphate <=> Glycerone phosphate (R01015, EC 5.3.1.1). Catalysed by triosephosphate isomerase (TIM): BBSC_1344.
- myo-Inositol 4-phosphate => myo-Inositol. myo-Inositol 4-phosphate + H2O <=> myo-Inositol + Orthophosphate (R01186, EC 3.1.3.25). Catalysed by myo-inositol-1(or 4)-monophosphatase: BBSC_0978, BBSC_1070.

The pathway described above: Inositol phosphate metabolism - Bifidobacterium scardovii
KEGG pathway bsca00562
Class: Metabolism > Carbohydrate metabolism
